# Ribosome - Clostridium neonatale
KEGG pathway cnn03010
Organism: Clostridium neonatale (Prokaryotes > Bacteria > Clostridia > Clostridium)
The steps and any description are KEGG's general ones. This genome's genes are matched to them by orthology.
Class: Genetic Information Processing > Translation

[Genes]
- rplJ (CNEO_0203): large subunit ribosomal protein L10 [K02864]
- rplK (CNEO_0200): large subunit ribosomal protein L11 [K02867]
- rplM (CNEO_0251): large subunit ribosomal protein L13 [K02871]
- rplN (CNEO_0226): large subunit ribosomal protein L14 [K02874]
- rplO (CNEO_0236): large subunit ribosomal protein L15 [K02876]
- rplP (CNEO_0223): large subunit ribosomal protein L16 [K02878]
- rplQ (CNEO_0246): large subunit ribosomal protein L17 [K02879]
- rplR (CNEO_0233): large subunit ribosomal protein L18 [K02881]
- rplS (CNEO_3343): large subunit ribosomal protein L19 [K02884]
- rplT (CNEO_2057): large subunit ribosomal protein L20 [K02887]
- rplU (CNEO_0722): large subunit ribosomal protein L21 [K02888]
- rplV (CNEO_0221): large subunit ribosomal protein L22 [K02890]
- rplW (CNEO_0218): large subunit ribosomal protein L23 [K02892]
- rplX (CNEO_0227): large subunit ribosomal protein L24 [K02895]
- rplY (CNEO_1354): large subunit ribosomal protein L25 [K02897]
- rplY (CNEO_1425): large subunit ribosomal protein L25 [K02897]
- ctc (CNEO_3562): large subunit ribosomal protein L25 [K02897]
- rpmA (CNEO_0724): large subunit ribosomal protein L27 [K02899]
- rpmB (CNEO_3372): large subunit ribosomal protein L28 [K02902]
- rpmC (CNEO_0224): large subunit ribosomal protein L29 [K02904]
- rplC (CNEO_0215): large subunit ribosomal protein L3 [K02906]
- rpmD (CNEO_0235): large subunit ribosomal protein L30 [K02907]
- rpmE (CNEO_0547): large subunit ribosomal protein L31 [K02909]
- rpmF (CNEO_3358): large subunit ribosomal protein L32 [K02911]
- rpmG (CNEO_0197): large subunit ribosomal protein L33 [K02913]
- rpmH (CNEO_4758): large subunit ribosomal protein L34 [K02914]
- rpmI (CNEO_2056): large subunit ribosomal protein L35 [K02916]
- rplE (CNEO_0228): large subunit ribosomal protein L5 [K02931]
- rplF (CNEO_0232): large subunit ribosomal protein L6 [K02933]
- rplL (CNEO_0204): large subunit ribosomal protein L7/L12 [K02935]
- rplI (CNEO_4735): large subunit ribosomal protein L9 [K02939]
- rpsA (CNEO_0699): small subunit ribosomal protein S1 [K02945]
- ispH (CNEO_2455): 4-hydroxy-3-methylbut-2-enyl diphosphate reductase [K02945]
- rpsJ (CNEO_0214): small subunit ribosomal protein S10 [K02946]
- rpsK (CNEO_0243): small subunit ribosomal protein S11 [K02948]
- rpsL (CNEO_0209): small subunit ribosomal protein S12 [K02950]
- rpsM (CNEO_0242): small subunit ribosomal protein S13 [K02952]
- rpsZ (CNEO_0229): small subunit ribosomal protein S14 [K02954]
- rpsO (CNEO_3313): small subunit ribosomal protein S15 [K02956]
- rpsP (CNEO_3347): small subunit ribosomal protein S16 [K02959]
- rpsQ (CNEO_0225): small subunit ribosomal protein S17 [K02961]
- rpsR (CNEO_4738): small subunit ribosomal protein S18 [K02963]
- rpsS (CNEO_0220): small subunit ribosomal protein S19 [K02965]
- rpsB (CNEO_3334): small subunit ribosomal protein S2 [K02967]
- rpsT (CNEO_3783): small subunit ribosomal protein S20 [K02968]
- rpsU (CNEO_3763): small subunit ribosomal protein S21 [K02970]
- rpsC (CNEO_0222): small subunit ribosomal protein S3 [K02982]
- rpsD (CNEO_0244): small subunit ribosomal protein S4 [K02986]
- rpsD (CNEO_1919): small subunit ribosomal protein S4 [K02986]
- rpsE (CNEO_0234): small subunit ribosomal protein S5 [K02988]
- rpsF (CNEO_4740): small subunit ribosomal protein S6 [K02990]
- rpsG (CNEO_0210): small subunit ribosomal protein S7 [K02992]
- rpsH (CNEO_0231): small subunit ribosomal protein S8 [K02994]
- rpsI (CNEO_0252): small subunit ribosomal protein S9 [K02996]
